SLC4A1: predicted functional interactions
Reactome functional interaction network. Organism: Homo sapiens.

SLC4A1 has a predicted functional interaction (classifier score) with RHAG (0.90), SLC4A2 (0.89), SLC4A3 (0.89), SLC4A9 (0.89).